16S rRNA modification in Pseudobutyrivibrio xylanivorans MA3014

Genome GCF_008935055.1 (Clostridia); 10 of 16 orthologous groups present.

- RsmA, 16S rRNA A1518 and A1519 N6-dimethyltransferase RsmA/KsgA/DIM1 (COG0030; EC 2.1.1.182): FXF36_RS04640 (WP_151622701.1, 284 aa), FXF36_RS05110 (WP_243143578.1, 79 aa), FXF36_RS09040 (WP_151623444.1, 560 aa)
  adenosine(1518)/adenosine(1519) in 16S rRNA + 4 S-adenosyl-L-methionine = N(6)-dimethyladenosine(1518)/N(6)-dimethyladenosine(1519) in 16S rRNA + 4 S-adenosyl-L-homocysteine + 4 H(+)
- RsmB, 16S rRNA C967 or C1407 C5-methylase, RsmB/RsmF family (COG0144; EC 2.1.1.176): FXF36_RS01670 (WP_151622158.1, 421 aa), FXF36_RS14275 (WP_151625229.1, 451 aa)
  cytidine(967) in 16S rRNA + S-adenosyl-L-methionine = 5-methylcytidine(967) in 16S rRNA + S-adenosyl-L-homocysteine + H(+)
- RsmD, 16S rRNA G966 N2-methylase RsmD (COG0742; EC 2.1.1.171): FXF36_RS12550 (WP_151624599.1, 183 aa)
  guanosine(966) in 16S rRNA + S-adenosyl-L-methionine = N(2)-methylguanosine(966) in 16S rRNA + S-adenosyl-L-homocysteine + H(+)
- RsmE, 16S rRNA U1498 N3-methylase RsmE (COG1385; EC 2.1.1.193): FXF36_RS13075 (WP_151624798.1, 243 aa)
  uridine(1498) in 16S rRNA + S-adenosyl-L-methionine = N(3)-methyluridine(1498) in 16S rRNA + S-adenosyl-L-homocysteine + H(+)
- RsmG, 16S rRNA G527 N7-methylase RsmG (COG0357; EC 2.1.1.170): FXF36_RS04490 (WP_151622677.1, 239 aa)
  guanosine(527) in 16S rRNA + S-adenosyl-L-methionine = N(7)-methylguanosine(527) in 16S rRNA + S-adenosyl-L-homocysteine
- RmsH, 16S rRNA C1402 N4-methylase RsmH (COG0275; EC 2.1.1.199): FXF36_RS14130 (WP_151625175.1, 314 aa)
  cytidine(1402) in 16S rRNA + S-adenosyl-L-methionine = N(4)-methylcytidine(1402) in 16S rRNA + S-adenosyl-L-homocysteine + H(+)
- RsmI, 16S rRNA C1402 (ribose-2'-O) methylase RsmI (COG0313; EC 2.1.1.198): FXF36_RS04370 (WP_151622655.1, 279 aa)
  cytidine(1402) in 16S rRNA + S-adenosyl-L-methionine = 2'-O-methylcytidine(1402) in 16S rRNA + S-adenosyl-L-homocysteine + H(+)
- RimM, 16S rRNA maturation factor RimM (COG0806): FXF36_RS12065 (WP_151624420.1, 172 aa)
- RsuA, 16S rRNA U516 or 23S rRNA U2605 pseudouridylate synthase RsuA (COG1187; EC 5.4.99.19): FXF36_RS08165 (WP_151625728.1, 233 aa), FXF36_RS13415 (WP_151624906.1, 241 aa)
  uridine(516) in 16S rRNA = pseudouridine(516) in 16S rRNA
- YbeY, 16S rRNA maturation RNase YbeY (COG0319): FXF36_RS12295 (WP_151624503.1, 165 aa)
Not found in this genome: RsmC (COG2813), IMP4 (COG2136), Nop10 (COG2260), Tsr3 (COG2042), GAR1 (COG3277), RlmE (COG0293)
